# Folate transport and metabolism - Methylobacterium sp. 4-46
KEGG pathway met04981
Organism: Methylobacterium sp. 4-46 (Prokaryotes > Bacteria > Alphaproteobacteria > Methylobacterium)
The steps and any description are KEGG's general ones. This genome's genes are matched to them by orthology.
Class: Organismal Systems > Digestive system

Genes
  M446_1294: 5-formyltetrahydrofolate cyclo-ligase [K01934; EC 6.3.3.2]
  M446_2902: 5-formyltetrahydrofolate cyclo-ligase [K01934; EC 6.3.3.2]
  M446_3072: 5-formyltetrahydrofolate cyclo-ligase [K01934; EC 6.3.3.2]
  M446_1090: Dihydrofolate reductase [K00287; EC 1.5.1.3]
  M446_3104: Glycine hydroxymethyltransferase [K00600; EC 2.1.2.1]
  M446_5373: Glycine hydroxymethyltransferase [K00600; EC 2.1.2.1]
  M446_1091: Thymidylate synthase [K00560; EC 2.1.1.45]
  M446_4366: methionine synthase [K00548; EC 2.1.1.13]
